Carbohydrate-active enzymes of one genome, by CAZy family (locus or protein name [GenBank protein]).
Glycoside Hydrolases (GH) in 81 proteins; GlycosylTransferases (GT) in 68 proteins; Polysaccharide Lyases (PL) in 1 proteins; Carbohydrate Esterases (CE) in 6 proteins; Auxiliary Activitys (AA) in 2 proteins; Carbohydrate-Binding Modules (CBM) in 24 proteins

GH1
  K7396_24315 [UAL69274.1]
GH2
  K7396_05585 [UAL71255.1]
GH3
  K7396_24905 [UAL69369.1]
  K7396_12085 [UAL67186.1]
  K7396_23410 [UAL69115.1]
GH4
  K7396_23755 [UAL69173.1]
  K7396_24275 [UAL69266.1]
GH5
  K7396_00620 [UAL65209.1]
  K7396_01205 [UAL65306.1]
GH6
  K7396_23035 [UAL69052.1]
GH13
  K7396_05485 [UAL66061.1]
  K7396_08280 [UAL66528.1]
  K7396_08405 (TreY) [UAL66550.1]
  K7396_34915 [UAL71097.1]
  K7396_25800 [UAL69528.1]
  K7396_25780 [UAL69524.1]
  K7396_11190 [UAL67029.1]
  K7396_11195 (TreS) [UAL67030.1]
GH15
  K7396_08965 [UAL66651.1]
  K7396_27975 [UAL71706.1]
  K7396_27620 [UAL69855.1]
  K7396_34615 [UAL71043.1]
GH18
  K7396_00430 [UAL65177.1]
  K7396_03600 (fragment) [UAL65744.1]
  K7396_23240 [UAL69084.1]
GH18+CBM5
  K7396_00235 [UAL65142.1]
GH19
  K7396_34540 [UAL71029.1]
GH20
  K7396_13850 [UAL67491.1]
  K7396_22610 [UAL68978.1]
  K7396_23275 [UAL69090.1]
GH23
  K7396_15485 [UAL67757.1]
GH25
  K7396_03445 [UAL65716.1]
  K7396_07240 [UAL66354.1]
  K7396_11095 [UAL67014.1]
  K7396_11730 [UAL67125.1]
GH27
  K7396_30825 [UAL70416.1]
GH27+CBM51
  K7396_30075 [UAL70292.1]
GH29
  K7396_05955 [UAL66139.1]
GH31
  K7396_31125 [UAL71756.1]
GH31+CBM51
  K7396_28620 [UAL70028.1]
GH33
  K7396_06650 [UAL66255.1]
GH35
  K7396_33100 [UAL71800.1]
  K7396_26900 [UAL69729.1]
GH38
  K7396_08005 [UAL66479.1]
GH39
  K7396_28255 [UAL69964.1]
GH42
  K7396_21655 [UAL68813.1]
GH55
  K7396_34620 [UAL71044.1]
GH64
  K7396_27970 [UAL69914.1]
GH65
  K7396_32275 [UAL71780.1]
GH65+CBM32
  K7396_23395 [UAL69112.1]
GH77
  K7396_23785 (MalQ) [UAL69178.1]
GH84
  K7396_23775 [UAL69176.1]
GH84+CBM32
  K7396_07750 [UAL66437.1]
GH89+CBM108
  K7396_25890 [UAL69540.1]
GH92
  K7396_08655 [UAL66596.1]
  K7396_05885 [UAL66126.1]
GH101
  K7396_26895 [UAL69728.1]
GH109
  K7396_05490 [UAL66062.1]
GH114
  K7396_34800 [UAL71837.1]
GH171
  K7396_28415 [UAL69992.1]
GH176
  K7396_09395 [UAL71340.1]
GH178
  K7396_25360 [UAL69448.1]
GH184
  K7396_12595 [UAL67272.1]
GHnc
  K7396_03430 [UAL65713.1]
  K7396_03440 [UAL65715.1]
  K7396_13045 [UAL67350.1]
  K7396_27755 [UAL69880.1]
  K7396_27005 [UAL69747.1]
  K7396_12390 [UAL67234.1]
  K7396_32985 [UAL71797.1]
GHnc+CBM50
  K7396_01675 [UAL65387.1]
  K7396_21795 [UAL68836.1]
  K7396_28075 [UAL69929.1]
  K7396_18495 [UAL68266.1]
  K7396_21800 [UAL68837.1]
GT1
  K7396_04555 [UAL65905.1]
  K7396_01080 [UAL65286.1]
  K7396_05690 [UAL66090.1]
  K7396_00190 [UAL65134.1]
  K7396_31455 [UAL70525.1]
  K7396_20665 [UAL68640.1]
  K7396_21365 [UAL68762.1]
  K7396_33565 [UAL71816.1]
  K7396_13440 (MgT) [UAL67422.1]
  K7396_33545 [UAL70873.1]
GT2
  K7396_03555 [UAL65736.1]
  K7396_08190 [UAL66510.1]
  K7396_08335 [UAL66537.1]
  K7396_13790 [UAL67480.1]
  K7396_28275 [UAL69968.1]
  K7396_22405 [UAL68942.1]
  K7396_22395 [UAL68940.1]
  K7396_27940 [UAL69908.1]
  K7396_16545 [UAL67935.1]
  K7396_22125 [UAL68893.1]
  K7396_16965 [UAL68007.1]
  K7396_21860 [UAL71590.1]
  K7396_22425 [UAL71602.1]
  K7396_22430 (fragment) [UAL68946.1]
  K7396_30220 [UAL71736.1]
  K7396_23045 [UAL69054.1]
GT4
  K7396_02525 [UAL65543.1]
  K7396_31625 [UAL70552.1]
  K7396_15175 (MshA) [UAL67705.1]
  K7396_28080 [UAL69930.1]
  K7396_29455 [UAL70178.1]
  K7396_21855 [UAL68847.1]
  K7396_25350 [UAL69446.1]
  K7396_01495 [UAL71189.1]
  K7396_30970 [UAL70443.1]
  K7396_12410 [UAL67237.1]
  K7396_23205 [UAL71618.1]
  K7396_30965 [UAL70442.1]
  K7396_26275 [UAL69613.1]
  K7396_11090 [UAL67013.1]
  K7396_23195 [UAL69076.1]
  K7396_27955 [UAL69911.1]
  K7396_01500 [UAL71190.1]
  K7396_18545 [UAL68274.1]
GT20
  K7396_14935 [UAL67663.1]
GT28
  K7396_26525 (MurG) [UAL69659.1]
  K7396_11290 [UAL67048.1]
GT39
  K7396_21525 [UAL68789.1]
GT51
  K7396_22900 [UAL69030.1]
  K7396_12135 [UAL67193.1]
  K7396_17650 [UAL71522.1]
  K7396_12985 [UAL67339.1]
  K7396_16495 [UAL67927.1]
GT81
  K7396_14925 [UAL67661.1]
GT87
  K7396_24125 [UAL69240.1]
  K7396_18555 [UAL68276.1]
  K7396_14805 [UAL67643.1]
GT119
  K7396_26520 (FtsW) [UAL69658.1]
  K7396_23990 (RodA) [UAL69215.1]
  K7396_17890 [UAL68158.1]
  K7396_20480 [UAL71567.1]
  K7396_11645 [UAL71382.1]
GTnc
  K7396_05310 [UAL66032.1]
  K7396_28110 [UAL69936.1]
  K7396_06250 [UAL71270.1]
  K7396_22185 [UAL68905.1]
  K7396_28270 [UAL69967.1]
  K7396_24785 [UAL69350.1]
PL8
  K7396_10630 [UAL66934.1]
CE4
  K7396_07155 [UAL66337.1]
CE7
  K7396_05615 [UAL66080.1]
CE9
  K7396_14960 (NagA) [UAL67667.1]
CE14
  K7396_12660 (MshB) [UAL67284.1]
  K7396_35125 [UAL71136.1]
  K7396_13340 (McA) [UAL67405.1]
AA10
  K7396_23065 [UAL69055.1]
  K7396_28215 [UAL69956.1]
CBM13
  K7396_30070 [UAL70291.1]
  K7396_18830 [UAL68321.1]
  K7396_34130 [UAL70966.1]
  K7396_25860 [UAL69535.1]
CBM16+GH18
  K7396_10835 [UAL66968.1]
CBM35
  K7396_14970 [UAL67669.1]
CBM48+GH13
  K7396_08420 (TreZ) [UAL66553.1]
  K7396_08395 (GlgX) [UAL66548.1]
  K7396_11205 (GlgB) [UAL67032.1]
  K7396_11150 (GlgX) [UAL67022.1]
  K7396_25850 (PulA) [UAL71671.1]
CBM51
  K7396_08445 [UAL66558.1]
CBM61
  K7396_01155 [UAL65298.1]

Name of this entry: Streptomyces angustmyceticus JCM 4053.